L-tryptophan degradation via kynurenine pathway in Parasphingorhabdus halotolerans

Class: Amino-acid degradation. Proteins placed by automatic annotation (unreviewed entries).

Sub-pathway: L-kynurenine from L-tryptophan
Step 1 of 2: tryptophan 2,3-dioxygenase (EC 1.13.11.11). Genes: kynA (HF685_06220, A0A6H2DKK4)
  L-tryptophan + O2 = N-formyl-L-kynurenine [RHEA:24536]
